Organism: Vreelandella nigrificans. Proteins placed by automatic annotation (unreviewed entries).

Sub-pathway: betaine from betaine aldehyde
Step 1 of 1: betaine-aldehyde dehydrogenase (EC 1.2.1.8); choline dehydrogenase (EC 1.1.99.1). Genes: betA (CPA45_01460, A0A2A4HTM9)
  betaine aldehyde + NAD(+) + H2O = glycine betaine + NADH + 2 H(+) [RHEA:15305]
  choline + A = betaine aldehyde + AH2 [RHEA:17433]
Step 1 of 1: betaine-aldehyde dehydrogenase (EC 1.2.1.8). Genes: betB (CPA45_01465, A0A2A4HR73)
  betaine aldehyde + NAD(+) + H2O = glycine betaine + NADH + 2 H(+) [RHEA:15305]
  betaine aldehyde + NADP(+) + H2O = glycine betaine + NADPH + 2 H(+) [RHEA:30067]

Not placed at a step:
Other members. Genes: betI (CPA45_01470, A0A2A4HTM0)

Pathway: betaine biosynthesis via choline pathway (amine and polyamine biosynthesis) in Vreelandella nigrificans.
